AGORA2 Bifidobacterium pseudocatenulatum ERR1022356: Glutamate metabolism
Organism: Bifidobacterium pseudocatenulatum ERR1022356
5 reactions and 7 genes.

1. glutamate racemase, EC 5.1.1.3
   D-Glutamate ⇌ L-glutamate  (cytosol)
   Genes: ERR1022356.contigs.RAST.CDS.663

2. Glutamine Synthetase, EC 6.3.1.2
   ATP + L-glutamate + Ammonium → ADP + L-glutamine + H+ + phosphate  (cytosol)
   Genes: ERR1022356.contigs.RAST.CDS.716 or ERR1022356.contigs.RAST.CDS.911

3. glutaminase, EC 1.4.1.13, 1.4.7.1, 3.5.1.2, 3.5.1.38, 4.3.3.6, 6.3.4.2, 6.3.5.2, 6.3.5.4, 6.3.5.5
   L-glutamine + H2O → L-glutamate + Ammonium  (cytosol)
   Genes: ERR1022356.contigs.RAST.CDS.850

4. glutamate dehydrogenase (NADP), EC 1.4.1.4
   L-glutamate + H2O + NADP+ ⇌ 2-Oxoglutarate + H+ + NADPH + Ammonium  (cytosol)
   Genes: ERR1022356.contigs.RAST.CDS.357

5. L-Glutamate:NADP+ oxidoreductase (transaminating), EC 1.4.1.13
   2 L-glutamate + NADP+ ⇌ 2-Oxoglutarate + L-glutamine + H+ + NADPH  (cytosol)
   Genes: ERR1022356.contigs.RAST.CDS.1121 and ERR1022356.contigs.RAST.CDS.1122

Genes: ERR1022356.contigs.RAST.CDS.716, ERR1022356.contigs.RAST.CDS.911, ERR1022356.contigs.RAST.CDS.357, ERR1022356.contigs.RAST.CDS.850, ERR1022356.contigs.RAST.CDS.1121, ERR1022356.contigs.RAST.CDS.1122, ERR1022356.contigs.RAST.CDS.663